Taurine and hypotaurine metabolism - Microbacterium maritypicum
KEGG pathway mliq00430
Organism: Microbacterium maritypicum (Prokaryotes > Bacteria > Actinomycetota > Microbacterium)
Projected from a reference pathway through KEGG orthologs, so not all of it need apply to this organism.
Class: Metabolism > Metabolism of other amino acids

## Phosphate acetyltransferase-acetate kinase pathway, acetyl-CoA => acetate (module M00579, complete in this genome)
Step 1: Acetyl-CoA <=> Acetyl phosphate. Acetyl-CoA + Orthophosphate <=> CoA + Acetyl phosphate (R00230, EC 2.3.1.8). Catalysed by phosphate acetyltransferase: pta (NMQ05_14000).
Step 2: Acetyl phosphate <=> Acetate. ATP + Acetate <=> ADP + Acetyl phosphate (R00315, EC 2.7.2.1). Catalysed by acetate kinase: NMQ05_13995.

## Further reactions
- L-Cysteate => Taurine. L-Cysteate <=> Taurine + CO2 (R01682, EC 4.1.1.15). Catalysed by glutamate decarboxylase: NMQ05_10965.
- 2-Oxoglutarate + Taurine => L-Glutamate + Sulfoacetaldehyde. Taurine + 2-Oxoglutarate <=> Sulfoacetaldehyde + L-Glutamate (R01684, EC 2.6.1.55). Catalysed by taurine---2-oxoglutarate transaminase: NMQ05_13280.
- L-Alanine <=> Pyruvate. L-Alanine + NAD+ + H2O <=> Pyruvate + Ammonia + NADH + H+ (R00396, EC 1.4.1.1). Catalysed by alanine dehydrogenase: ald (NMQ05_14390).
- 3-Sulfino-L-alanine => Hypotaurine. 3-Sulfino-L-alanine <=> Hypotaurine + CO2 (R02466, EC 4.1.1.15). Catalysed by glutamate decarboxylase: NMQ05_10965.

## Modules complete in this genome
- Phosphate acetyltransferase-acetate kinase pathway, acetyl-CoA => acetate (M00579)
